Regulon: Kalax.0193s0047 targets
Species: Kalanchoe marnieriana
Database: PlantRegMap
Method: promoter scan with the factor's binding motif, no further support

Genes with the motif in their promoter (323):
Kalax.0001s0050, Kalax.0001s0223, Kalax.0001s0227, Kalax.0002s0055, Kalax.0002s0126, Kalax.0002s0261, Kalax.0002s0270, Kalax.0003s0155, Kalax.0003s0186, Kalax.0003s0202, Kalax.0004s0206, Kalax.0004s0289, Kalax.0004s0302, Kalax.0005s0013, Kalax.0006s0159, Kalax.0007s0054, Kalax.0007s0070, Kalax.0007s0093, Kalax.0008s0104, Kalax.0008s0123, Kalax.0009s0095, Kalax.0009s0237, Kalax.0009s0246, Kalax.0010s0100, Kalax.0010s0140,
Kalax.0011s0085, Kalax.0011s0096, Kalax.0013s0101, Kalax.0013s0168, Kalax.0014s0153, Kalax.0014s0169, Kalax.0016s0170, Kalax.0016s0250, Kalax.0017s0064, Kalax.0017s0101, Kalax.0017s0155, Kalax.0018s0048, Kalax.0018s0192, Kalax.0020s0035, Kalax.0020s0118, Kalax.0020s0162, Kalax.0024s0189, Kalax.0025s0124, Kalax.0026s0047, Kalax.0027s0093, Kalax.0028s0187, Kalax.0029s0044, Kalax.0029s0093, Kalax.0030s0133, Kalax.0032s0121,
Kalax.0033s0041, Kalax.0034s0021, Kalax.0034s0027, Kalax.0034s0084, Kalax.0036s0063, Kalax.0043s0095, Kalax.0046s0002, Kalax.0048s0002, Kalax.0049s0060, Kalax.0050s0058, Kalax.0050s0119, Kalax.0050s0120, Kalax.0051s0075, Kalax.0052s0117, Kalax.0053s0039, Kalax.0062s0090, Kalax.0065s0037, Kalax.0067s0008, Kalax.0068s0004, Kalax.0068s0041, Kalax.0068s0052, Kalax.0069s0057, Kalax.0069s0060, Kalax.0069s0068, Kalax.0072s0042,
Kalax.0073s0102, Kalax.0075s0001, Kalax.0075s0024, Kalax.0076s0016, Kalax.0076s0025, Kalax.0078s0086, Kalax.0080s0058, Kalax.0081s0054, Kalax.0082s0077, Kalax.0085s0098, Kalax.0089s0087, Kalax.0090s0026, Kalax.0091s0052, Kalax.0093s0014, Kalax.0096s0025, Kalax.0101s0033, Kalax.0101s0065, Kalax.0102s0041, Kalax.0103s0056, Kalax.0104s0034, Kalax.0104s0044, Kalax.0105s0037, Kalax.0106s0029, Kalax.0106s0030, Kalax.0106s0052,
Kalax.0108s0051, Kalax.0109s0062, Kalax.0110s0043, Kalax.0112s0060, Kalax.0113s0004, Kalax.0115s0027, Kalax.0115s0064, Kalax.0116s0058, Kalax.0116s0059, Kalax.0118s0010, Kalax.0120s0062, Kalax.0124s0021, Kalax.0124s0034, Kalax.0131s0015, Kalax.0135s0005, Kalax.0136s0032, Kalax.0136s0117, Kalax.0142s0064, Kalax.0143s0056, Kalax.0145s0053, Kalax.0147s0034, Kalax.0150s0018, Kalax.0151s0044, Kalax.0152s0070, Kalax.0154s0006,
Kalax.0155s0017, Kalax.0158s0069, Kalax.0162s0035, Kalax.0163s0008, Kalax.0163s0018, Kalax.0165s0048, Kalax.0169s0055, Kalax.0172s0006, Kalax.0177s0076, Kalax.0177s0080, Kalax.0178s0057, Kalax.0181s0028, Kalax.0185s0018, Kalax.0187s0008, Kalax.0193s0008, Kalax.0193s0027, Kalax.0193s0062, Kalax.0195s0011, Kalax.0195s0039, Kalax.0195s0071, Kalax.0196s0012, Kalax.0197s0011, Kalax.0197s0036, Kalax.0198s0044, Kalax.0199s0046,
Kalax.0201s0014, Kalax.0201s0044, Kalax.0201s0059, Kalax.0209s0003, Kalax.0213s0056, Kalax.0214s0016, Kalax.0214s0039, Kalax.0215s0056, Kalax.0215s0057, Kalax.0218s0063, Kalax.0222s0024, Kalax.0222s0025, Kalax.0225s0065, Kalax.0227s0016, Kalax.0227s0058, Kalax.0232s0002, Kalax.0235s0030, Kalax.0237s0035, Kalax.0243s0020, Kalax.0244s0023, Kalax.0245s0010, Kalax.0245s0041, Kalax.0248s0041, Kalax.0249s0001, Kalax.0255s0039,
Kalax.0256s0024, Kalax.0258s0052, Kalax.0259s0013, Kalax.0259s0039, Kalax.0263s0010, Kalax.0269s0035, Kalax.0272s0036, Kalax.0274s0022, Kalax.0276s0002, Kalax.0289s0017, Kalax.0289s0034, Kalax.0291s0024, Kalax.0292s0049, Kalax.0299s0037, Kalax.0307s0044, Kalax.0310s0067, Kalax.0311s0044, Kalax.0314s0002, Kalax.0321s0036, Kalax.0324s0014, Kalax.0328s0035, Kalax.0337s0031, Kalax.0339s0006, Kalax.0345s0003, Kalax.0351s0029,
Kalax.0354s0016, Kalax.0358s0012, Kalax.0360s0037, Kalax.0363s0042, Kalax.0380s0034, Kalax.0387s0009, Kalax.0389s0026, Kalax.0390s0001, Kalax.0392s0010, Kalax.0394s0049, Kalax.0394s0050, Kalax.0396s0019, Kalax.0399s0027, Kalax.0402s0031, Kalax.0403s0039, Kalax.0403s0041, Kalax.0413s0033, Kalax.0420s0035, Kalax.0420s0048, Kalax.0437s0020, Kalax.0440s0021, Kalax.0441s0031, Kalax.0442s0027, Kalax.0450s0018, Kalax.0451s0001,
Kalax.0453s0007, Kalax.0456s0007, Kalax.0467s0009, Kalax.0476s0032, Kalax.0479s0022, Kalax.0487s0024, Kalax.0492s0030, Kalax.0494s0017, Kalax.0500s0002, Kalax.0503s0008, Kalax.0512s0018, Kalax.0517s0013, Kalax.0519s0002, Kalax.0520s0014, Kalax.0526s0015, Kalax.0543s0028, Kalax.0551s0018, Kalax.0555s0004, Kalax.0555s0005, Kalax.0555s0020, Kalax.0556s0010, Kalax.0562s0005, Kalax.0588s0016, Kalax.0592s0016, Kalax.0593s0024,
Kalax.0597s0009, Kalax.0609s0008, Kalax.0610s0013, Kalax.0619s0014, Kalax.0644s0014, Kalax.0651s0002, Kalax.0660s0034, Kalax.0661s0033, Kalax.0665s0011, Kalax.0672s0027, Kalax.0672s0028, Kalax.0686s0007, Kalax.0687s0020, Kalax.0725s0003, Kalax.0725s0004, Kalax.0735s0003, Kalax.0746s0005, Kalax.0746s0011, Kalax.0757s0001, Kalax.0762s0011, Kalax.0780s0005, Kalax.0789s0002, Kalax.0789s0009, Kalax.0820s0005, Kalax.0822s0015,
Kalax.0831s0013, Kalax.0854s0006, Kalax.0854s0018, Kalax.0867s0004, Kalax.0884s0011, Kalax.0892s0002, Kalax.0895s0002, Kalax.0910s0013, Kalax.0918s0008, Kalax.0920s0009, Kalax.0929s0004, Kalax.0937s0003, Kalax.0937s0009, Kalax.0946s0012, Kalax.0950s0003, Kalax.0959s0003, Kalax.0969s0002, Kalax.0979s0004, Kalax.1002s0001, Kalax.1006s0008, Kalax.1025s0016, Kalax.1027s0003, Kalax.1027s0006, Kalax.1049s0007, Kalax.1050s0002,
Kalax.1063s0001, Kalax.1064s0006, Kalax.1072s0005, Kalax.1080s0011, Kalax.1081s0019, Kalax.1092s0006, Kalax.1148s0010, Kalax.1159s0006, Kalax.1177s0007, Kalax.1184s0010, Kalax.1228s0003, Kalax.1231s0009, Kalax.1265s0008, Kalax.1308s0007, Kalax.1310s0003, Kalax.1322s0001, Kalax.1328s0003, Kalax.1350s0003, Kalax.1387s0005, Kalax.1488s0003, Kalax.1560s0003, Kalax.1617s0002, Kalax.1892s0001
